Protein lipoylation via endogenous pathway in Pedobacter cryotolerans

Class: Protein modification. Proteins placed by automatic annotation (unreviewed entries).

Sub-pathway: protein N(6)-(lipoyl)lysine from octanoyl-[acyl-carrier-protein]
Step 1 of 2: lipoyl(octanoyl) transferase (EC 2.3.1.181). Genes: lipB (FA045_01970, A0A4U1CBN3)
  octanoyl-[ACP] + L-lysyl-[protein] = N(6)-octanoyl-L-lysyl-[protein] + holo-[ACP] + H(+) [RHEA:17665]
Step 2 of 2: lipoyl synthase (EC 2.8.1.8). Genes: lipA (FA045_15100, A0A4U1BYZ4)
  [[Fe-S] cluster scaffold protein carrying a second [4Fe-4S](2+) cluster] + N(6)-octanoyl-L-lysyl-[protein] + 2 oxidized [2Fe-2S]-[ferredoxin] + 2 S-adenosyl-L-methionine + 4 H(+) = [[Fe-S] cluster scaffold protein] + N(6)-[(R)-dihydrolipoyl]-L-lysyl-[protein] + 4 Fe(3+) + 2 hydrogen sulfide + 2 5'-deoxyadenosine + 2 L-methionine + 2 reduced [2Fe-2S]-[ferredoxin] [RHEA:16585]
